One subsystem of AGORA2 Micromonospora aurantiaca ATCC 27029, a genome-scale metabolic model of Micromonospora aurantiaca ATCC 27029, version 2.01: 29 reactions and 64 genes.
Reactions are grouped by the subsystem they have in other AGORA2 strains.

1. ATP synthase (four protons for one ATP), EC 3.6.3.14
   ADP [cytoplasm] + 4 proton [extracellular] + hydrogenphosphate [cytoplasm] → ATP [cytoplasm] + Water [cytoplasm] + 3 proton [cytoplasm]
   Genes: 644283.3.peg.4986 and 644283.3.peg.4988 and 644283.3.peg.4989 and 644283.3.peg.4990 and 644283.3.peg.4991 and 644283.3.peg.4992 and 644283.3.peg.4993 and 644283.3.peg.4994

2. cytochrome-c oxidase (2 protons), EC 1.9.3.1
   2 Ferrocytochrome C + 2 proton + 0.5 O2 → 2 Ferricytochrome c + Water  (cytoplasm)
   Genes: g.2745.peg.3303 or g.2745.peg.2350 or g.2745.peg.527 or g.2745.peg.3428

3. cytochrome-c oxidase (H+/e- = 2), EC 1.9.3.1
   2 Ferrocytochrome C [cytoplasm] + 6 proton [cytoplasm] + 0.5 O2 [cytoplasm] → 2 Ferricytochrome c [cytoplasm] + Water [cytoplasm] + 4 proton [extracellular]
   Genes: g.2745.peg.3428 and unknown gene and g.2745.peg.3303 and (g.2745.peg.527 or g.2745.peg.2350)

4. cytochrome oxidase bd (ubiquinol-8: 2 protons), EC 1.10.3.14
   2 proton [cytoplasm] + 0.5 O2 [cytoplasm] + Ubiquinol-8 [cytoplasm] → Water [cytoplasm] + 2 proton [extracellular] + Ubiquinone-8 [cytoplasm]
   Genes: 644283.3.6044_19.peg or 644283.3.6045_17.peg or 644283.3.612_17.peg or 644283.3.613_19.peg

5. formate dehydrogenase (quinone-8: 2 protons), EC 1.1.5.6
   Formate [cytoplasm] + 3 proton [cytoplasm] + Ubiquinone-8 [cytoplasm] → Carbon dioxide [cytoplasm] + 2 proton [extracellular] + Ubiquinol-8 [cytoplasm]
   Genes: g.2745.peg.2600 and g.2745.peg.2568 and unknown genes

6. FMNH2-dependent monooxygenase, EC 1.14.14.5
   Reduced FMN + Isethionic acid + O2 → FMN + glycolaldehyde + Water + proton + Sulfite  (cytoplasm)
   Genes: g.2745.peg.2165

7. FMNH2-dependent monooxygenase (methanesulfonate), EC 1.14.14.34, 1.14.14.5, 1.14.14.
   Reduced FMN + methanesulfonate + O2 → formaldehyde + FMN + Water + proton + Sulfite  (cytoplasm)
   Genes: g.2745.peg.2165

8. FMNH2-dependent monooxygenase (ethanesulfonate)
   ethanesulfonate + Reduced FMN + O2 → Acetaldehyde + FMN + Water + proton + Sulfite  (cytoplasm)
   Genes: g.2745.peg.2165

9. FMNH2-dependent monooxygenase (butanesulfonate), EC 1.14.14.5
   butanesulfonate + Reduced FMN + O2 → Butanal + FMN + Water + proton + Sulfite  (cytoplasm)
   Genes: g.2745.peg.2165

10. FMN-dependent monooxygenase (hexanesulfonate)
   Reduced FMN + hexanesulfonate + O2 → FMN + Water + proton + hexanal + Sulfite  (cytoplasm)
   Genes: g.2745.peg.2165

11. FMNH2-dependent monooxygenase (sulfoacetate)
   Reduced FMN + O2 + sulfoacetate → FMN + glyoxylate + Water + proton + Sulfite  (cytoplasm)
   Genes: g.2745.peg.2165

12. Fe2 NAD oxidoreductase
   2 Fe2+ + proton + Nicotinamide adenine dinucleotide ⇌ 2 Fe3+ + Nicotinamide adenine dinucleotide - reduced  (cytoplasm)
   Genes: g.2745.peg.5155

13. flavin reductase (NAD), EC 1.5.1.36, 1.5.1.41
   proton + Nicotinamide adenine dinucleotide - reduced + Riboflavin → Nicotinamide adenine dinucleotide + Reduced riboflavin  (cytoplasm)
   Genes: g.2745.peg.4064 or g.2745.peg.2363

14. hydrogenase (ubiquinone-8: 2 protons), EC 1.12.99.6
   Hydrogen [cytoplasm] + 2 proton [cytoplasm] + Ubiquinone-8 [cytoplasm] → 2 proton [extracellular] + Ubiquinol-8 [cytoplasm]
   Genes: unknown genes and (g.2745.peg.2977 or g.2745.peg.6134) and unknown gene

15. NADH dehydrogenase (ubiquinone-8 ), EC 1.6.5.3
   proton + Nicotinamide adenine dinucleotide - reduced + Ubiquinone-8 → Nicotinamide adenine dinucleotide + Ubiquinol-8  (cytoplasm)
   Genes: g.2745.peg.2700 or g.2745.peg.6319

16. NADH dehydrogenase (ubiquinone-8 & 3.5 protons), EC 1.6.5.3
   4.5 proton [cytoplasm] + Nicotinamide adenine dinucleotide - reduced [cytoplasm] + Ubiquinone-8 [cytoplasm] → 3.5 proton [extracellular] + Nicotinamide adenine dinucleotide [cytoplasm] + Ubiquinol-8 [cytoplasm]
   Genes: unknown genes and g.2745.peg.5004) or ((g.2745.peg.5483 or g.2745.peg.3578) and (g.2745.peg.3827 or g.2745.peg.5567) and g.2745.peg.3475 and g.2745.peg.3348 and (g.2745.peg.5676 or g.2745.peg.3039) and (g.2745.peg.2130 or g.2745.peg.3499) and (g.2745.peg.5756 or g.2745.peg.3236) and g.2745.peg.3387 and (g.2745.peg.5624 or g.2745.peg.3954) and (g.2745.peg.5611 or g.2745.peg.3115) and (g.2745.peg.3690 or g.2745.peg.5326) and (g.2745.peg.5484 or g.2745.peg.3157) and (g.2745.peg.3423 or g.2745.peg.5396) and (g.2745.peg.5560 or g.2745.peg.3772))

17. NADH dehydrogenase (demethylmenaquinone-8 & 2.8 protons), EC 1.6.5.3
   2-Demethylmenaquinone 8 [cytoplasm] + 3.8 proton [cytoplasm] + Nicotinamide adenine dinucleotide - reduced [cytoplasm] → 2-Demethylmenaquinol 8 [cytoplasm] + 2.8 proton [extracellular] + Nicotinamide adenine dinucleotide [cytoplasm]
   Genes: unknown gene and g.2745.peg.5004 and unknown genes

18. NADH dehydrogenase (demethylmenaquinone-8 & 0 protons), EC 1.6.5.3
   2-Demethylmenaquinone 8 + proton + Nicotinamide adenine dinucleotide - reduced → 2-Demethylmenaquinol 8 + Nicotinamide adenine dinucleotide  (cytoplasm)
   Genes: g.2745.peg.6319 or g.2745.peg.2700

19. NADPH Quinone Reductase (Ubiquinone-8), EC 1.6.5.10
   proton + Nicotinamide adenine dinucleotide phosphate - reduced + Ubiquinone-8 → Nicotinamide adenine dinucleotide phosphate + Ubiquinol-8  (cytoplasm)
   Genes: g.2745.peg.5004 and unknown genes

20. NADPH Quinone Reductase (2-Demethylmenaquinone-8), EC 1.6.5.10
   2-Demethylmenaquinone 8 + proton + Nicotinamide adenine dinucleotide phosphate - reduced → 2-Demethylmenaquinol 8 + Nicotinamide adenine dinucleotide phosphate  (cytoplasm)
   Genes: unknown genes and g.2745.peg.5004 and unknown gene

21. Nitrate reductase (Ubiquinol-8), EC 1.7.99.4
   2 proton [cytoplasm] + Nitrate [cytoplasm] + Ubiquinol-8 [cytoplasm] → Water [cytoplasm] + 2 proton [extracellular] + Nitrite [cytoplasm] + Ubiquinone-8 [cytoplasm]
   Genes: 644283.3.4857_1.peg or 644283.3.4858_2.peg or 644283.3.4859_4.peg or 644283.3.4860_3.peg

22. nitrite Reductase (NADH), EC 1.7.1.15
   5 proton + 3 Nicotinamide adenine dinucleotide - reduced + Nitrite → 2 Water + 3 Nicotinamide adenine dinucleotide + Ammonium  (cytoplasm)
   Genes: 644283.3.3268_49.peg or 644283.3.3269_49.peg or 644283.3.3270_52.peg

23. Nitrite reductase (NADP), EC 1.7.1.4
   5 proton + 3 Nicotinamide adenine dinucleotide phosphate - reduced + Nitrite → 2 Water + 3 Nicotinamide adenine dinucleotide phosphate + Ammonium  (cytoplasm)
   Genes: 644283.3.3268_49.peg or 644283.3.3269_49.peg or 644283.3.3270_52.peg

24. Cytochrome oxidase, proton pump (Menaquinol), EC 1.10.3.12
   4 proton [cytoplasm] + Menaquinol 8 [cytoplasm] + 0.5 O2 [cytoplasm] → Water [cytoplasm] + 4 proton [extracellular] + Menaquinone 8 [cytoplasm]
   Genes: 644283.3.32_6.peg or 644283.3.4316_7.peg or 644283.3.4322_8.peg or 644283.3.4323_5.peg or 644283.3.5226_6.peg

25. NADH dehydrogenase (menaquinone-8 & 0 protons), EC 1.6.5.3
   proton + Menaquinone 8 + Nicotinamide adenine dinucleotide - reduced → Menaquinol 8 + Nicotinamide adenine dinucleotide  (cytoplasm)
   Genes: g.2745.peg.6319 or g.2745.peg.2700

26. cytochrome oxidase bd (menaquinol-8: 2 protons), EC 1.10.3.12
   2 proton [cytoplasm] + Menaquinol 8 [cytoplasm] + 0.5 O2 [cytoplasm] → Water [cytoplasm] + 2 proton [extracellular] + Menaquinone 8 [cytoplasm]
   Genes: 644283.3.6044_19.peg or 644283.3.6045_17.peg or 644283.3.612_17.peg or 644283.3.613_19.peg

27. NADH dehydrogenase (menaquinone-8 & 2 protons), EC 1.6.5.3
   3 proton [cytoplasm] + Menaquinone 8 [cytoplasm] + Nicotinamide adenine dinucleotide - reduced [cytoplasm] → 2 proton [extracellular] + Menaquinol 8 [cytoplasm] + Nicotinamide adenine dinucleotide [cytoplasm]
   Genes: unknown gene and g.2745.peg.5004 and unknown genes

28. Nitrate reductase (Menaquinol-8), EC 1.7.99.4
   2 proton [cytoplasm] + Menaquinol 8 [cytoplasm] + Nitrate [cytoplasm] → Water [cytoplasm] + 2 proton [extracellular] + Menaquinone 8 [cytoplasm] + Nitrite [cytoplasm]
   Genes: 644283.3.4857_1.peg or 644283.3.4858_2.peg or 644283.3.4859_4.peg or 644283.3.4860_3.peg

29. NADPH Quinone Reductase (Menaquinone-8), EC 1.6.5.10
   proton + Menaquinone 8 + Nicotinamide adenine dinucleotide phosphate - reduced → Menaquinol 8 + Nicotinamide adenine dinucleotide phosphate  (cytoplasm)
   Genes: g.2745.peg.5004 and unknown genes

Subsystem: Respiration